alpha-Linolenic acid metabolism - Comamonas odontotermitis
KEGG pathway codo00592
Organism: Comamonas odontotermitis (Prokaryotes > Bacteria > Betaproteobacteria > Comamonas)
The steps and any description are KEGG's general ones. This genome's genes are matched to them by orthology.
Class: Metabolism > Lipid metabolism

[Reactions]
* 3-Oxo-OPC8-CoA => OPC6-CoA. OPC6-CoA + Acetyl-CoA <=> CoA + 3-Oxo-OPC8-CoA (R07891, EC 2.3.1.16). Catalysed by acetyl-CoA acyltransferase: LAD35_16560, LAD35_20935, LAD35_21840.
* 3-Oxo-OPC6-CoA => OPC4-CoA. OPC4-CoA + Acetyl-CoA <=> CoA + 3-Oxo-OPC6-CoA (R07895, EC 2.3.1.16). Catalysed by acetyl-CoA acyltransferase: LAD35_16560, LAD35_20935, LAD35_21840.
* 3-Oxo-OPC4-CoA => (+)-7-Isojasmonic acid CoA. (+)-7-Isojasmonic acid CoA + Acetyl-CoA <=> CoA + 3-Oxo-OPC4-CoA (R07899, EC 2.3.1.16). Catalysed by acetyl-CoA acyltransferase: LAD35_16560, LAD35_20935, LAD35_21840.
* Phosphatidylcholine => (9Z,12Z,15Z)-Octadecatrienoic acid. Phosphatidylcholine + H2O <=> 1-Acyl-sn-glycero-3-phosphocholine + (9Z,12Z,15Z)-Octadecatrienoic acid (R07859, EC 3.1.1.4). Catalysed by phospholipase A1/A2: LAD35_21590.
* Phosphatidylcholine => (9Z,12Z,15Z)-Octadecatrienoic acid. Phosphatidylcholine + H2O <=> 2-Acyl-sn-glycero-3-phosphocholine + (9Z,12Z,15Z)-Octadecatrienoic acid (R07860, EC 3.1.1.32). Catalysed by phospholipase A1/A2: LAD35_21590.
